One subsystem of Gut microbiome atlas model msp_1839, a genome-scale metabolic model of unclassified Muribaculaceae (metagenomic species pangenome msp_1839): 12 reactions.
The model file names no subsystems; reactions are grouped by the subsystem or pathway that their identifiers have in BiGG, VMH, KEGG or MetaCyc, so a group may be only a fragment of its pathway.

1. L-2-Aminoadipate:2-oxoglutarate aminotransferase, EC 2.6.1.39
   2-Oxoglutarate + L-2-Aminoadipate <-> L-Glutamate + 2-Oxoadipate  (cytosol)

2. Acetyl-L,L-diaminopimelate aminotransferase, EC 2.6.1.-
   2-Oxoglutarate + N-acetyl-LL-2,6-diaminopimelate <-> L-Glutamate + L-2-Acetamido-6-oxopimelate  (cytosol)

3. Acetyl-CoA:L-2,3,4,5-tetrahydrodipicolinate N2-acetyltransferase, EC 2.3.1.89
   H2O + Acetyl-CoA + tetrahydrodipicolinate <-> CoA + L-2-Acetamido-6-oxopimelate  (cytosol)

4. N6-Acetyl-LL-2,6-diaminoheptanedioate amidohydrolase, EC 3.5.1.47
   H2O + N-acetyl-LL-2,6-diaminopimelate -> Acetate + LL-2,6-Diaminopimelate  (cytosol)

5. LL-2,6-Diaminoheptanedioate 2-epimerase, EC 5.1.1.7
   LL-2,6-Diaminopimelate <-> meso-2,6-Diaminopimelate  (cytosol)

6. meso-2,6-Diaminoheptanedioate carboxy-lyase, EC 4.1.1.20
   H+ + meso-2,6-Diaminopimelate -> CO2 + L-Lysine  (cytosol)

7. N6-(L-1,3-Dicarboxypropyl)-L-lysine:NAD+ oxidoreductase, EC 1.5.1.7
   NADH + 2-Oxoglutarate + L-Lysine + H+ -> H2O + NAD + Saccharopine  (cytosol)

8. UDP-N-acetylmuramoyl-L-alanyl-D-glutamate:meso-2,6-, EC 6.3.2.13
   ATP + meso-2,6-Diaminopimelate + UDP-N-acetylmuramoyl-L-alanyl-D-glutamate -> ADP + Phosphate + H+ + UDP-N-acetylmuramoyl-L-alanyl-D-gamma-glutamyl-meso-2-6-diaminopimelate  (cytosol)

9. UDP-N-acetylmuramoyl-L-alanyl-D-glutamyl-meso-2,6-, EC 6.3.2.10, 6.3.2.15
   ATP + Ala-Ala + UDP-N-acetylmuramoyl-L-alanyl-D-gamma-glutamyl-meso-2-6-diaminopimelate -> ADP + Phosphate + H+ + UDP-N-acetylmuramoyl-L-alanyl-D-glutamyl-6-carboxy-L-lysyl-D-alanyl- D-alanine  (cytosol)

10. LL-2,6-diaminoheptanedioate:2-oxoglutarate aminotransferase, EC 2.6.1.83
   2-Oxoglutarate + LL-2,6-Diaminopimelate -> H2O + L-Glutamate + H+ + tetrahydrodipicolinate  (cytosol)

11. 2,3,4,5-Tetrahydrodipicolinate:NAD+ oxidoreductase, EC 1.3.1.26
   NAD + tetrahydrodipicolinate <-> NADH + H+ + Dihydrodipicolinate  (cytosol)

12. 2,3,4,5-Tetrahydrodipicolinate:NADP+ oxidoreductase, EC 1.3.1.26
   NADP + tetrahydrodipicolinate <-> NADPH + H+ + Dihydrodipicolinate  (cytosol)

Subsystem: Lysine biosynthesis